A KEGG organism pathway
Organism: Pyxicephalus adspersus (African bullfrog) (Eukaryotes > Animals > Amphibians > Anura)
Genes are placed on KEGG's reference pathway by orthology. The organism may not use every step.
Only part of this genome's gene assignments is listed here.

## Interactions and regulation (reference wiring, genes placed by orthology)
  SEC13/SEC31A/SEC31B binds SEC23B group (SEC23B, SEC24A, SEC24D, SEC24B, SEC24C, 140342385 [SEC23]) and SAR1B/SAR1A.
  PREB activates SAR1B/SAR1A.
  ERO1A activates P4HB group (P4HB, PDIA4, PDIA6, ERP29, TXNDC5).
  BCAP31 binds the complex of SSR1/SSR2/SSR4 + SEC61A1/SEC61B/SEC61G.
  SVIP inhibits UBXN4 group (UBXN4, UBXN1, UBXN6, UBXN8, NSFL1C) and NPLOC4.
  SVIP binds VCP.
  UBXN4 group binds VCP.
  NPLOC4 binds VCP and UFD1.
  EIF2AK3 phosphorylates EIF2S1.
  EIF2AK3 activates NFE2L2.
  EIF2S1 activates ATF4/140337329 [ATF4].
  ATF4/140337329 [ATF4] activates DDIT3.
  DDIT3 inhibits BCL2.
  NFE2L2 activates DDIT3.
  WFS1 inhibits ATF6/ATF6B.
  ATF6/ATF6B activates DDIT3.
  ERN1/ERN2 activates TRAF2 and XBP1.
  TRAF2 activates MAP3K5.
  MAP3K5 activates MAP2K7.
  MAP2K7 activates MAPK10/140338800 [JNK].
  XBP1 activates DDIT3.
  BCL2 inhibits BAK1/140341316 [BAX].
  BAK1/140341316 [BAX] activates CAPN1/140329926 [CAPN1]/140343450 [CAPN2].

## Genes
  OST4 (140328024): dolichyl-diphosphooligosaccharide---protein glycosyltransferase subunit 4 [K00730]
  MOGS (140327611): mannosyl-oligosaccharide glucosidase [K01228; EC 3.2.1.106]
  MAN1A1 (140328907): mannosyl-oligosaccharide alpha-1,2-mannosidase [K01230; EC 3.2.1.113]
  MAN1C1 (140336013): mannosyl-oligosaccharide alpha-1,2-mannosidase [K01230; EC 3.2.1.113]
  140329926: calpain-1 [K01367; EC 3.4.22.52]
  CAPN1 (140337642): calpain-1 [K01367; EC 3.4.22.52]
  140341316: apoptosis regulator BAX [K02159]
  BCL2 (140331091): apoptosis regulator Bcl-2 [K02161]
  SKP1 (140323569): S-phase kinase-associated protein 1 [K03094]
  TRAF2 (140343246): TNF receptor-associated factor 2 [K03173; EC 2.3.2.27]
  EIF2S1 (140342735): translation initiation factor 2 subunit 1 [K03237]
  140340325: heat shock 70kDa protein 1/6/8 [K03283]
  HSPA8 (140341377): heat shock 70kDa protein 1/6/8 [K03283]
  CUL1 (140331325): cullin 1 [K03347]
  140343450: calpain-2 catalytic subunit-like [K03853; EC 3.4.22.53]
  RBX1 (140336813): E3 ubiquitin-protein ligase RBX1 [K03868; EC 2.3.2.32]
  ATF4 (140337328): cyclic AMP-dependent transcription factor ATF-4 [K04374]
  140337329: cyclic AMP-dependent transcription factor ATF-4 [K04374]
  MAP3K5 (140328975): mitogen-activated protein kinase kinase kinase 5 [K04426; EC 2.7.11.25]
  MAP2K7 (140323020): mitogen-activated protein kinase kinase 7 [K04431; EC 2.7.12.2]
  MAPK10 (140326657): mitogen-activated protein kinase 8/9/10 (c-Jun N-terminal kinase) [K04440; EC 2.7.11.24]
  140338800: mitogen-activated protein kinase 8/9/10 (c-Jun N-terminal kinase) [K04440; EC 2.7.11.24]
  DDIT3 (140328087): DNA damage-inducible transcript 3 [K04452]
  UBQLN1 (140325961): ubiquilin [K04523]
  UBQLN4 (140341689): ubiquilin [K04523]
  UBE2J2 (140340468): ubiquitin-conjugating enzyme E2 J2 [K04554; EC 2.3.2.23]
  UBE2G2 (140335722): ubiquitin-conjugating enzyme E2 G2 [K04555; EC 2.3.2.23]
  SSR4 (140343486): translocon-associated protein subunit delta [K04571]
  GANAB (140337813): mannosyl-oligosaccharide alpha-1,3-glucosidase [K05546; EC 3.2.1.207]
  NFE2L2 (140335622): nuclear factor erythroid 2-related factor 2 [K05638]
  UBE2D4 (140324793): ubiquitin-conjugating enzyme E2 D [K06689; EC 2.3.2.23]
  UBE2D3 (140326762): ubiquitin-conjugating enzyme E2 D [K06689; EC 2.3.2.23]
  STT3B (140331389): dolichyl-diphosphooligosaccharide---protein glycosyltransferase [K07151; EC 2.4.99.18]
  STT3A (140341527): dolichyl-diphosphooligosaccharide---protein glycosyltransferase [K07151; EC 2.4.99.18]
  SEC61G (140331321): protein transport protein SEC61 subunit gamma and related proteins [K07342]
  MBTPS2 (140333608): S2P endopeptidase [K07765; EC 3.4.24.85]
  SAR1B (140323564): GTP-binding protein SAR1 [K07953; EC 3.6.5.-]
  SAR1A (140340131): GTP-binding protein SAR1 [K07953; EC 3.6.5.-]
  PDIA3 (140322589): protein disulfide-isomerase A3 [K08056; EC 5.3.4.1]
  CALR (140322907): calreticulin [K08057]
  140336191: calreticulin [K08057]
  MBTPS1 (140338610): membrane-bound transcription factor site-1 protease [K08653; EC 3.4.21.112]
  ERN1 (140332844): serine/threonine-protein kinase/endoribonuclease IRE1 [K08852; EC 2.7.11.1, 3.1.26.-]
  ERN2 (140335144): serine/threonine-protein kinase/endoribonuclease IRE1 [K08852; EC 2.7.11.1, 3.1.26.-]
  EIF2AK3 (140327275): eukaryotic translation initiation factor 2-alpha kinase 3 [K08860; EC 2.7.11.1]
  XBP1 (140333944): X box-binding protein 1 [K09027]
  ATF6B (140344593): cyclic AMP-dependent transcription factor ATF-6 beta [K09049]
  ATF6 (140336792): cyclic AMP-dependent transcription factor ATF-6 alpha [K09054]
  SEC61B (140331226): protein transport protein SEC61 subunit beta [K09481]
  HYOU1 (140340229): hypoxia up-regulated 1 [K09486]
  HSP90B1 (140323791): heat shock protein 90kDa beta [K09487]
  140342828: endoplasmic reticulum chaperone BiP [K09490; EC 5.6.1.10]
  HSPA5 (140342968): endoplasmic reticulum chaperone BiP [K09490; EC 5.6.1.10]
  DNAJA1 (140326545): DnaJ homolog subfamily A member 1 [K09502]
  DNAJA2 (140338075): DnaJ homolog subfamily A member 2 [K09503]
  DNAJB1 (140322994): DnaJ homolog subfamily B member 1 [K09507]
  DNAJB2 (140335443): DnaJ homolog subfamily B member 2 [K09508]
  DNAJB11 (140335851): DnaJ homolog subfamily B member 11 [K09517]
  DNAJB12 (140340124): DnaJ homolog subfamily B member 12 [K09518]
  DNAJC1 (140331593): DnaJ homolog subfamily C member 1 [K09521]
  140322718: DnaJ homolog subfamily C member 3 [K09523]
  DNAJC3 (140330759): DnaJ homolog subfamily C member 3 [K09523]
  DNAJC5G (140327934): DnaJ homolog subfamily C member 5 [K09525]
  DNAJC5B (140331972): DnaJ homolog subfamily C member 5 [K09525]
  DNAJC5 (140332390): DnaJ homolog subfamily C member 5 [K09525]
  DNAJC10 (140335643): DnaJ homolog subfamily C member 10 [K09530; EC 1.8.4.-]
  SEC63 (140328847): translocation protein SEC63 [K09540]
  CRYAA (140321727): crystallin, alpha A [K09541]
  CRYAB (140341176): crystallin, alpha B [K09542]
  HSPB6 (140341539): crystallin, alpha B [K09542]
  BAG1 (140331144): BCL2-associated athanogene 1 [K09555]
  BAG2 (140328686): BCL2-associated athanogene 2 [K09556]
  STUB1 (140335029): STIP1 homology and U-box containing protein 1 [K09561; EC 2.3.2.27]
  HSPBP1 (140340329): hsp70-interacting protein [K09562]
  P4HB (140325529): protein disulfide-isomerase A1 [K09580; EC 5.3.4.1]
  PDIA4 (140331185): protein disulfide-isomerase A4 [K09582; EC 5.3.4.1]
  PDIA6 (140328156): protein disulfide-isomerase A6 [K09584; EC 5.3.4.1]
  ERP29 (140333871): endoplasmic reticulum protein 29 [K09586]
  LMAN1L (140322161): lectin, mannose-binding 1 [K10080]
  LMAN1 (140334274): lectin, mannose-binding 1 [K10080]
  LMAN2 (140323738): lectin, mannose-binding 2 [K10082]
  EDEM1 (140336976): ER degradation enhancer, mannosidase alpha-like 1 [K10084]
  EDEM2 (140325667): ER degradation enhancer, mannosidase alpha-like 2 [K10085]
  EDEM3 (140336768): ER degradation enhancer, mannosidase alpha-like 3 [K10086]
  OS9 (140327978): protein OS-9 [K10088]
  FBXO2 (140341433): F-box protein 2 [K10099]
  UBE2G1 (140333778): ubiquitin-conjugating enzyme E2 G1 [K10575; EC 2.3.2.23]
  140333891: ubiquitin-conjugating enzyme E2 G1 [K10575; EC 2.3.2.23]
  UBE2J1 (140328790): ubiquitin-conjugating enzyme E2 J1 [K10578; EC 2.3.2.23]
  UBE4B (140341375): ubiquitin conjugation factor E4 B [K10597; EC 2.3.2.27]
  SYVN1 (140338529): E3 ubiquitin-protein ligase synoviolin [K10601; EC 2.3.2.27]
  AMFR (140338586): E3 ubiquitin-protein ligase AMFR [K10636; EC 2.3.2.36]
  MARCHF6 (140331180): E3 ubiquitin-protein ligase MARCH6 [K10661; EC 2.3.2.27]
  RNF185 (140333685): E3 ubiquitin-protein ligase RNF5/185 [K10666; EC 2.3.2.27]
  RNF5 (140343288): E3 ubiquitin-protein ligase RNF5/185 [K10666; EC 2.3.2.27]
  RAD23B (140325411): UV excision repair protein RAD23 [K10839]
  ERO1A (140342390): ERO1-like protein alpha [K10950; EC 1.8.4.-]
  SEC61A1 (140337042): protein transport protein SEC61 subunit alpha [K10956]
  DERL1 (140330520): Derlin-1 [K11519]
  UGGT2 (140323589): UDP-glucose:glycoprotein glucosyltransferase [K11718; EC 2.4.1.-]
  UGGT1 (140328198): UDP-glucose:glycoprotein glucosyltransferase [K11718; EC 2.4.1.-]
  ATXN3 (140341823): ataxin-3 [K11863; EC 3.4.22.-]
  SEC62 (140328467): translocation protein SEC62 [K12275]
  RPN1 (140337046): dolichyl-diphosphooligosaccharide---protein glycosyltransferase subunit 1 (ribophorin I) [K12666]
  RPN2 (140325736): dolichyl-diphosphooligosaccharide---protein glycosyltransferase subunit 2 (ribophorin II) [K12667]
  DAD1 (140333478): dolichyl-diphosphooligosaccharide---protein glycosyltransferase subunit DAD1/OST2 [K12668]
  DDOST (140341169): dolichyl-diphosphooligosaccharide---protein glycosyltransferase subunit DDOST/WBP1 [K12670]
  SSR1 (140331045): translocon-associated protein subunit alpha [K13249]
  SSR2 (140342180): translocon-associated protein subunit beta [K13250]
  VCP (140332297): transitional endoplasmic reticulum ATPase [K13525]
  YOD1 (140340133): ubiquitin thioesterase OTU1 [K13719; EC 3.1.2.-]
  TXNDC5 (140331036): thioredoxin domain-containing protein 5 [K13984; EC 5.3.4.1]
  DERL2 (140333723): Derlin-2/3 [K13989]
  DERL3 (140333735): Derlin-2/3 [K13989]
  CKAP4 (140323395): cytoskeleton-associated protein 4 [K13999]
  RRBP1 (140329299): ribosome-binding protein 1 [K14000]
  PREB (140328758): prolactin regulatory element-binding protein [K14003]
  SEC13 (140336991): protein transport protein SEC13 [K14004]
  SEC31A (140326591): protein transport protein SEC31 [K14005]
  SEC31B (140339925): protein transport protein SEC31 [K14005]
  SEC23B (140329288): protein transport protein SEC23 [K14006]
  140342385: protein transport protein SEC23 [K14006]
  SEC24A (140323563): protein transport protein SEC24 [K14007]
  SEC24D (140326816): protein transport protein SEC24 [K14007]
  SEC24B (140327432): protein transport protein SEC24 [K14007]
  SEC24C (140339999): protein transport protein SEC24 [K14007]
  ERLEC1 (140329890): endoplasmic reticulum lectin 1 [K14008]
  BCAP31 (140343072): B-cell receptor-associated protein 31 [K14009]
  TRAM1 (140330718): translocating chain-associated membrane protein 1 [K14010]
  UBXN6 (140326458): UBX domain-containing protein 6 [K14011]
  NSFL1C (140332990): UBX domain-containing protein 1 [K14012]
  SVIP (140338213): small VCP/p97-interacting protein [K14014]
  NPLOC4 (140325579): nuclear protein localization protein 4 [K14015]
  UFD1 (140333770): ubiquitin fusion degradation protein 1 [K14016]
  PLAA (140326061): phospholipase A-2-activating protein [K14018]
  WFS1 (140327200): wolfamin [K14020]
  BAK1 (140338332): Bcl-2 homologous antagonist/killer [K14021]
  SELENOS (140324609): selenoprotein S [K14025]
  SEL1L (140342719): SEL1 protein [K14026]
  HERPUD1 (140338554): homocysteine-responsive endoplasmic reticulum-resident ubiquitin-like domain member 1 protein [K14027]
  TUSC3 (140327046): dolichyl-diphosphooligosaccharide---protein glycosyltransferase subunit MAGT1/TUSC3 [K19478]
  MAGT1 (140342951): dolichyl-diphosphooligosaccharide---protein glycosyltransferase subunit MAGT1/TUSC3 [K19478]
  MAN1B1 (140343229): endoplasmic reticulum Man9GlcNAc2 1,2-alpha-mannosidase [K23741; EC 3.2.1.209]
  UBXN4 (140335474): UBX domain-containing protein 1/4 [K24348]
  UBXN1 (140337820): UBX domain-containing protein 1/4 [K24348]
  UBXN8 (140326560): UBX domain-containing protein 8 [K24351]
  OSTC (140326787): oligosaccharyltransferase complex subunit OSTC [K26501]
  TMEM258 (140337908): transmembrane protein 258 [K26502]
  KRTCAP2 (140341962): dolichyl-diphosphooligosaccharide--protein glycosyltransferase subunit KCP2 [K28202]

Name of this pathway: Protein processing in endoplasmic reticulum - Pyxicephalus adspersus (African bullfrog)
KEGG pathway pads04141
Class: Genetic Information Processing > Folding, sorting and degradation
